EMBL GEMs Chryseobacterium wanjuense DSM 17724: Anaplerotic Reactions
Organism: Chryseobacterium wanjuense DSM 17724
7 reactions and 8 genes.
The model file names no subsystems; reactions are grouped by the subsystem or pathway that their identifiers have in BiGG, VMH, KEGG or MetaCyc, so a group may be only a fragment of its pathway.

1. Isocitrate lyase (ICL), EC 4.1.3.1
   Isocitrate -> Glyoxylate + Succinate  (cytosol)
   Genes: WP_089790228.1

2. Malate synthase (MALS), EC 2.3.3.9
   Acetyl-CoA + Glyoxylate + H2O -> CoA + H+ + L-Malate  (cytosol)
   Genes: WP_089790227.1

3. Malic enzyme (NADP) (ME2), EC 1.1.1.40
   L-Malate + NADP+ -> CO2 + NADPH + Pyruvate  (cytosol)
   Genes: WP_089792920.1

4. Inorganic diphosphatase (PPA), EC 3.6.1.1
   H2O + Diphosphate -> H+ + 2 Phosphate  (cytosol)
   Genes: WP_089790379.1 or WP_089793975.1 or WP_089796212.1

5. Inorganic triphosphatase (PPA2), EC 3.6.1.25
   H2O + Inorganic triphosphate -> H+ + Phosphate + Diphosphate  (cytosol)
   Genes: WP_089790379.1 or WP_089793975.1

6. Phosphoenolpyruvate carboxylase (PPC), EC 4.1.1.31
   CO2 + H2O + Phosphoenolpyruvate -> H+ + Oxaloacetate + Phosphate  (cytosol)
   Genes: WP_089792098.1

7. Phosphoenolpyruvate carboxykinase (PPCK), EC 4.1.1.49
   ATP + Oxaloacetate -> ADP + CO2 + Phosphoenolpyruvate  (cytosol)
   Genes: WP_089793423.1

Genes: WP_089790228.1, WP_089790227.1, WP_089792920.1, WP_089790379.1, WP_089793975.1, WP_089796212.1, WP_089792098.1, WP_089793423.1